# Caprolactam degradation - Spirosoma radiotolerans
KEGG pathway srd00930
Organism: Spirosoma radiotolerans (Prokaryotes > Bacteria > Bacteroidota > Spirosoma)
The steps and any description are KEGG's general ones. This genome's genes are matched to them by orthology.
Only part of this genome's gene assignments is listed here.
Class: Metabolism > Xenobiotics biodegradation and metabolism

[Reactions]
* epsilon-Caprolactone => 6-Hydroxyhexanoic acid. epsilon-Caprolactone + H2O <=> 6-Hydroxyhexanoic acid (R03751, EC 3.1.1.17). Catalysed by gluconolactonase: SD10_10830, SD10_17225, SD10_20445.
* 5-Carboxy-2-pentenoyl-CoA => (3S)-3-Hydroxyadipyl-CoA. 5-Carboxy-2-pentenoyl-CoA + H2O <=> (3S)-3-Hydroxyadipyl-CoA (R06942, EC 4.2.1.17). Catalysed by 3-hydroxyacyl-CoA dehydrogenase / enoyl-CoA hydratase / 3-hydroxybutyryl-CoA epimerase: SD10_01220.
* (3S)-3-Hydroxyadipyl-CoA => 3-Oxoadipyl-CoA. (3S)-3-Hydroxyadipyl-CoA + NAD+ <=> 3-Oxoadipyl-CoA + NADH + H+ (R06941, EC 1.1.1.35). Catalysed by 3-hydroxyacyl-CoA dehydrogenase / enoyl-CoA hydratase / 3-hydroxybutyryl-CoA epimerase: SD10_01220.
